Lysine metabolism in Nakamurella multipartita DSM 44233
Subsystem of EMBL GEMs Nakamurella multipartita DSM 44233, a genome-scale metabolic model of Nakamurella multipartita DSM 44233. It holds 6 reactions and 5 genes.
The model file names no subsystems; reactions are grouped by the subsystem or pathway that their identifiers have in BiGG, VMH, KEGG or MetaCyc, so a group may be only a fragment of its pathway.

1. Lysine oxygenase, EC 1.13.12.2
   L-Lysine + O2 → CO2 + H+ + H2O + 5-Aminopentanamide  (cytosol)

2. APENTAMAH, EC 3.5.1.30
   H2O + 5-Aminopentanamide → 5-Aminopentanoate + Ammonia  (cytosol)

3. 5-aminopentanoate:2-oxoglutarate aminotransferase, EC 2.6.1.48
   2-Oxoglutarate + 5-Aminopentanoate ⇌ L-Glutamate + 5-Oxopentanoate  (cytosol)
   Genes: WP_041371766.1

4. Glutarate-semialdehyde:NAD+ oxidoreductase, EC 1.2.1.20
   H2O + NAD+ + 5-Oxopentanoate → 2 H+ + NADH + Glutarate  (cytosol)
   Genes: WP_015747328.1 or WP_015750042.1

5. Glutaryl-CoA synthetase, EC 6.2.1.6
   ATP + CoA + Glutarate → ADP + Phosphate + Glutaryl-CoA  (cytosol)

6. Glutaryl-CoA dehydrogenase (citosol), EC 1.3.99.7
   FAD + H+ + Glutaryl-CoA → Crotonoyl-CoA + CO2 + FADH2  (cytosol)
   Genes: WP_015746200.1 or WP_015749003.1